MapMan bin: Solute transport > carrier-mediated transport > DMT superfamily > glutathione transporter (CLT)
Species: Coffea canephora
Database: MapMan bin assignment (PLAZA 5.0)
Identifier: 24.2.1.3
Parent bin: Solute transport > carrier-mediated transport > DMT superfamily

Genes assigned to this bin (2):
- Cc10_g08530
- Cc00_g10200
